One subsystem of EMBL GEMs Halanaerobium salsuginis ATCC 51327, a genome-scale metabolic model of Halanaerobium salsuginis ATCC 51327: 118 reactions and 14 genes.
The model file names no subsystems; reactions are grouped by the subsystem or pathway that their identifiers have in BiGG, VMH, KEGG or MetaCyc, so a group may be only a fragment of its pathway.

- 2-Acyl-sn-glycero-3-phosphoethanolamine (n-C12:0) + ATP + Dodecanoate (n-C12:0) -> AMP + Phosphatidylethanolamine (didodecanoyl, n-C12:0) + Diphosphate in the cytosol. 2-acyl-glycerophospho-ethanolamine acyltransferase (n-C12:0), no gene assigned.
- Dodecanoyl-ACP (n-C12:0ACP) + H+ + Phosphate -> Acyl carrier protein + Dodecanoly-phosphate (n-C12:0) in the cytosol. Acyl-(acyl carrier protein):phosphate acyltransferase (C12:0), encoded by WP_089857795.1.
- Dodecanoly-phosphate (n-C12:0) + Glycerol 3-phosphate -> 1-dodecanoyl-sn-glycerol 3-phosphate + H+ + Phosphate in the cytosol. Acyl-phosphate:glycerol-3-phosphate acyltransferase (C12:0), encoded by WP_089857831.1.
- 1-dodecanoyl-sn-glycerol 3-phosphate + Dodecanoyl-ACP (n-C12:0ACP) -> Acyl carrier protein + 1,2-didodecanoyl-sn-glycerol 3-phosphate in the cytosol. 1-tetradecanoyl-sn-glycerol 3-phosphate O-acyltransferase (n-C12:0) (EC 2.3.1.51), no gene assigned.
- CTP + H+ + 1,2-didodecanoyl-sn-glycerol 3-phosphate -> CDP-1,2-didodecanoylglycerol + Diphosphate in the cytosol. CDP-diacylglycerol synthetase (n-C12:0) (EC 2.7.7.41), encoded by WP_089858498.1.
- CDP-1,2-didodecanoylglycerol + Glycerol 3-phosphate -> CMP + H+ + Phosphatidylglycerophosphate (didodecanoyl, n-C12:0) in the cytosol. Phosphatidylglycerol synthase (n-C12:0) (EC 2.7.8.5), encoded by WP_089857854.1 or WP_089858375.1.
- H2O + Phosphatidylglycerophosphate (didodecanoyl, n-C12:0) -> Phosphatidylglycerol (didodecanoyl, n-C12:0) + Phosphate in the cytosol. Phosphatidylglycerol phosphate phosphatase (n-C14:0) (EC 3.1.3.27), encoded by WP_089858372.1.
- H+ + Myristoyl-ACP (n-C14:0ACP) + Phosphate -> Acyl carrier protein + Tetradecanoyl-phosphate (n-C14:0) in the cytosol. Acyl-(acyl carrier protein):phosphate acyltransferase (C14:0), encoded by WP_089857795.1.
- Glycerol 3-phosphate + Tetradecanoyl-phosphate (n-C14:0) -> 1-tetradecanoyl-sn-glycerol 3-phosphate + H+ + Phosphate in the cytosol. Acyl-phosphate:glycerol-3-phosphate acyltransferase (C14:0), encoded by WP_089857831.1.
- 1-tetradecanoyl-sn-glycerol 3-phosphate + Myristoyl-ACP (n-C14:0ACP) -> Acyl carrier protein + 1,2-ditetradecanoyl-sn-glycerol 3-phosphate in the cytosol. 1-tetradecanoyl-sn-glycerol 3-phosphate O-acyltransferase (n-C14:0) (EC 2.3.1.51), no gene assigned.
- CTP + H+ + 1,2-ditetradecanoyl-sn-glycerol 3-phosphate -> CDP-1,2-ditetradecanoylglycerol + Diphosphate in the cytosol. CDP-diacylglycerol synthetase (n-C14:0) (EC 2.7.7.41), encoded by WP_089858498.1.
- CDP-1,2-ditetradecanoylglycerol + Glycerol 3-phosphate -> CMP + H+ + Phosphatidylglycerophosphate (ditetradecanoyl, n-C14:0) in the cytosol. Phosphatidylglycerol synthase (n-C14:0), encoded by WP_089857854.1 or WP_089858375.1.
- H2O + Phosphatidylglycerophosphate (ditetradecanoyl, n-C14:0) -> Phosphatidylglycerol (ditetradecanoyl, n-C14:0) + Phosphate in the cytosol. Phosphatidylglycerol phosphate phosphatase (n-C14:0), encoded by WP_089858372.1.
- H2O + Tetradecanoyl-phosphate (n-C14:0) -> 2 H+ + Phosphate + Tetradecanoate (n-C14:0) in the cytosol. Acylphosphatase (C14:0), encoded by WP_089858423.1.
- 2-Acyl-sn-glycero-3-phosphoethanolamine (n-C14:0) + ATP + Tetradecanoate (n-C14:0) -> AMP + Phosphatidylethanolamine (ditetradecanoyl, n-C14:0) + Diphosphate in the cytosol. 2-acyl-glycerophospho-ethanolamine acyltransferase (n-C14:0), no gene assigned.
- H+ + Phosphate + Cis-tetradec-7-enoyl-[acyl-carrier protein] (n-C14:1) -> Acyl carrier protein + Tetradecanoyl-phosphate (n-C14:1) in the cytosol. Acyl-(acyl carrier protein):phosphate acyltransferase (C14:1), encoded by WP_089857795.1.
- Glycerol 3-phosphate + Tetradecanoyl-phosphate (n-C14:1) -> 1-tetradec-7-enoyl-sn-glycerol 3-phosphate + H+ + Phosphate in the cytosol. Acyl-phosphate:glycerol-3-phosphate acyltransferase (C14:1), encoded by WP_089857831.1.
- 1-tetradec-7-enoyl-sn-glycerol 3-phosphate + Cis-tetradec-7-enoyl-[acyl-carrier protein] (n-C14:1) -> Acyl carrier protein + 1,2-ditetradec-7-enoyl-sn-glycerol 3-phosphate in the cytosol. 1-tetradec-7-enoyl-sn-glycerol 3-phosphate O-acyltransferase (n-C14:1) (EC 2.3.1.51), no gene assigned.
- CTP + H+ + 1,2-ditetradec-7-enoyl-sn-glycerol 3-phosphate -> CDP-1,2-ditetradec-7-enoylglycerol + Diphosphate in the cytosol. CDP-diacylglycerol synthetase (n-C14:1) (EC 2.7.7.41), no gene assigned.
- CDP-1,2-ditetradec-7-enoylglycerol + Glycerol 3-phosphate -> CMP + H+ + Phosphatidylglycerophosphate (ditetradec-7-enoyl, n-C14:1) in the cytosol. Phosphatidylglycerol synthase (n-C14:1), encoded by WP_089857854.1.
- H2O + Phosphatidylglycerophosphate (ditetradec-7-enoyl, n-C14:1) -> Phosphatidylglycerol (ditetradec-7-enoyl, n-C14:1) + Phosphate in the cytosol. Phosphatidylglycerol phosphate phosphatase (n-C14:1), encoded by WP_089858372.1.
- H+ + Palmitoyl-ACP (n-C16:0ACP) + Phosphate -> Acyl carrier protein + Hexadecanoyl-phosphate (n-C16:0) in the cytosol. Acyl-(acyl carrier protein):phosphate acyltransferase (C16:0), encoded by WP_089857795.1.
- Glycerol 3-phosphate + Hexadecanoyl-phosphate (n-C16:0) -> 1-hexadecanoyl-sn-glycerol 3-phosphate + H+ + Phosphate in the cytosol. Acyl-phosphate:glycerol-3-phosphate acyltransferase (C16:0), encoded by WP_089857831.1.
- 1-hexadecanoyl-sn-glycerol 3-phosphate + Palmitoyl-ACP (n-C16:0ACP) -> Acyl carrier protein + 1,2-dihexadecanoyl-sn-glycerol 3-phosphate in the cytosol. 1-hexadecanoyl-sn-glycerol 3-phosphate O-acyltransferase (n-C16:0) (EC 2.3.1.51), encoded by WP_089857815.1.
- CTP + H+ + 1,2-dihexadecanoyl-sn-glycerol 3-phosphate -> CDP-1,2-dihexadecanoylglycerol + Diphosphate in the cytosol. CDP-diacylglycerol synthetase (n-C16:0) (EC 2.7.7.41), encoded by WP_089858498.1.
- CDP-1,2-dihexadecanoylglycerol + Glycerol 3-phosphate -> CMP + H+ + Phosphatidylglycerophosphate (dihexadecanoyl, n-C16:0) in the cytosol. Phosphatidylglycerol synthase (n-C16:0) (EC 2.7.8.5), encoded by WP_089857854.1 or WP_089858375.1.
- H2O + Phosphatidylglycerophosphate (dihexadecanoyl, n-C16:0) -> Phosphatidylglycerol (dihexadecanoyl, n-C16:0) + Phosphate in the cytosol. Phosphatidylglycerol phosphate phosphatase (n-C16:0) (EC 3.1.3.27), encoded by WP_089858372.1.
- H2O + Hexadecanoyl-phosphate (n-C16:0) -> 2 H+ + Hexadecanoate (n-C16:0) + Phosphate in the cytosol. Acylphosphatase (C16:0), encoded by WP_089858423.1.
- 2-Acyl-sn-glycero-3-phosphoethanolamine (n-C16:0) + ATP + Hexadecanoate (n-C16:0) -> AMP + Phosphatidylethanolamine (dihexadecanoyl, n-C16:0) + Diphosphate in the cytosol. 2-acyl-glycerophospho-ethanolamine acyltransferase (n-C16:0) (EC 2.3.1.40), no gene assigned.
- H+ + Cis-hexadec-9-enoyl-[acyl-carrier protein] (n-C16:1) + Phosphate -> Acyl carrier protein + Hexadecanoyl-phosphate (n-C16:1) in the cytosol. Acyl-(acyl carrier protein):phosphate acyltransferase (C16:1), encoded by WP_089857795.1.
- Glycerol 3-phosphate + Hexadecanoyl-phosphate (n-C16:1) -> 1-hexadec-9-enoyl-sn-glycerol 3-phosphate + H+ + Phosphate in the cytosol. Acyl-phosphate:glycerol-3-phosphate acyltransferase (C16:1), encoded by WP_089857831.1.
- 1-hexadec-9-enoyl-sn-glycerol 3-phosphate + Cis-hexadec-9-enoyl-[acyl-carrier protein] (n-C16:1) -> Acyl carrier protein + 1,2-dihexadec-9-enoyl-sn-glycerol 3-phosphate in the cytosol. 1-hexadec-7-enoyl-sn-glycerol 3-phosphate O-acyltransferase (n-C16:1) (EC 2.3.1.51), encoded by WP_089857815.1.
- CTP + H+ + 1,2-dihexadec-9-enoyl-sn-glycerol 3-phosphate -> CDP-1,2-dihexadec-9-enoylglycerol + Diphosphate in the cytosol. CDP-diacylglycerol synthetase (n-C16:1) (EC 2.7.7.41), encoded by WP_089858498.1.
- CDP-1,2-dihexadec-9-enoylglycerol + Glycerol 3-phosphate -> CMP + H+ + Phosphatidylglycerophosphate (dihexadec-9-enoyl, n-C16:1) in the cytosol. Phosphatidylglycerol synthase (n-C16:1) (EC 2.7.8.5), encoded by WP_089857854.1 or WP_089858375.1.
- H2O + Phosphatidylglycerophosphate (dihexadec-9-enoyl, n-C16:1) -> Phosphatidylglycerol (dihexadec-9-enoyl, n-C16:1) + Phosphate in the cytosol. Phosphatidylglycerol phosphate phosphatase (n-C16:1) (EC 3.1.3.27), encoded by WP_089858372.1.
- H2O + Hexadecanoyl-phosphate (n-C16:1) -> 2 H+ + Hexadecenoate (n-C16:1) + Phosphate in the cytosol. Acylphosphatase (C16:1), encoded by WP_089858423.1.
- H+ + Octadecanoyl-ACP (n-C18:0ACP) + Phosphate -> Acyl carrier protein + Octadecanoyl-phosphate (n-C18:0) in the cytosol. Acyl-(acyl carrier protein):phosphate acyltransferase (C18:0), encoded by WP_089857795.1.
- Glycerol 3-phosphate + Octadecanoyl-phosphate (n-C18:0) -> 1-octadecanoyl-sn-glycerol 3-phosphate + H+ + Phosphate in the cytosol. Acyl-phosphate:glycerol-3-phosphate acyltransferase (C18:0), encoded by WP_089857831.1.
- 1-octadecanoyl-sn-glycerol 3-phosphate + Octadecanoyl-ACP (n-C18:0ACP) -> Acyl carrier protein + 1,2-dioctadecanoyl-sn-glycerol 3-phosphate in the cytosol. 1-octadecanoyl-sn-glycerol 3-phosphate O-acyltransferase (n-C18:0) (EC 2.3.1.51), encoded by WP_089857815.1.
- CTP + H+ + 1,2-dioctadecanoyl-sn-glycerol 3-phosphate -> CDP-1,2-dioctadecanoylglycerol + Diphosphate in the cytosol. CDP-diacylglycerol synthetase (n-C18:0) (EC 2.7.7.41), encoded by WP_089858498.1.
- CDP-1,2-dioctadecanoylglycerol + Glycerol 3-phosphate -> CMP + H+ + Phosphatidylglycerophosphate (dioctadecanoyl, n-C18:0) in the cytosol. Phosphatidylglycerol synthase (n-C18:0) (EC 2.7.8.5), encoded by WP_089857854.1 or WP_089858375.1.
- H2O + Phosphatidylglycerophosphate (dioctadecanoyl, n-C18:0) -> Phosphatidylglycerol (dioctadecanoyl, n-C18:0) + Phosphate in the cytosol. Phosphatidylglycerol phosphate phosphatase (n-C18:0) (EC 3.1.3.27), encoded by WP_089858372.1.
- H2O + Octadecanoyl-phosphate (n-C18:0) -> 2 H+ + Octadecanoate (n-C18:0) + Phosphate in the cytosol. Acylphosphatase (C18:0), encoded by WP_089858423.1.
- 2-Acyl-sn-glycero-3-phosphoethanolamine (n-C18:0) + ATP + Octadecanoate (n-C18:0) -> AMP + Phosphatidylethanolamine (dioctadecanoyl, n-C18:0) + Diphosphate in the cytosol. 2-acyl-glycerophospho-ethanolamine acyltransferase (n-C18:0) (EC 2.3.1.40), no gene assigned.
- H+ + Cis-octadec-11-enoyl-[acyl-carrier protein] (n-C18:1) + Phosphate -> Acyl carrier protein + Octadecanoyl-phosphate (n-C18:1) in the cytosol. Acyl-(acyl carrier protein):phosphate acyltransferase (C18:1), encoded by WP_089857795.1.
- Glycerol 3-phosphate + Octadecanoyl-phosphate (n-C18:1) -> 1-octadec-11-enoyl-sn-glycerol 3-phosphate + H+ + Phosphate in the cytosol. Acyl-phosphate:glycerol-3-phosphate acyltransferase (C18:1), encoded by WP_089857831.1.
- 1-octadec-11-enoyl-sn-glycerol 3-phosphate + Cis-octadec-11-enoyl-[acyl-carrier protein] (n-C18:1) -> Acyl carrier protein + 1,2-dioctadec-11-enoyl-sn-glycerol 3-phosphate in the cytosol. 1-octadec-7-enoyl-sn-glycerol 3-phosphate O-acyltransferase (n-C18:1) (EC 2.3.1.51), encoded by WP_089857815.1.
- CTP + H+ + 1,2-dioctadec-11-enoyl-sn-glycerol 3-phosphate -> CDP-1,2-dioctadec-11-enoylglycerol + Diphosphate in the cytosol. CDP-diacylglycerol synthetase (n-C18:1) (EC 2.7.7.41), encoded by WP_089858498.1.
- CDP-1,2-dioctadec-11-enoylglycerol + Glycerol 3-phosphate -> CMP + H+ + Phosphatidylglycerophosphate (dioctadec-11-enoyl, n-C18:1) in the cytosol. Phosphatidylglycerol synthase (n-C18:1) (EC 2.7.8.5), encoded by WP_089857854.1 or WP_089858375.1.
- H2O + Phosphatidylglycerophosphate (dioctadec-11-enoyl, n-C18:1) -> Phosphatidylglycerol (dioctadec-11-enoyl, n-C18:1) + Phosphate in the cytosol. Phosphatidylglycerol phosphate phosphatase (n-C18:1) (EC 3.1.3.27), encoded by WP_089858372.1.
- CDP-1,2-dioctadec-11-enoylglycerol + L-Serine -> CMP + H+ + Phosphatidylserine (dioctadec-11-enoyl, n-C18:1) in the cytosol. Phosphatidylserine syntase (n-C18:1) (EC 2.7.8.8), no gene assigned.
- H+ + Phosphatidylserine (dioctadec-11-enoyl, n-C18:1) -> CO2 + Phosphatidylethanolamine (dioctadec-11-enoyl, n-C18:1) in the cytosol. Phosphatidylserine decarboxylase (n-C18:1) (EC 4.1.1.65), no gene assigned.
- H2O + Octadecanoyl-phosphate (n-C18:1) -> 2 H+ + Octadecenoate (n-C18:1) + Phosphate in the cytosol. Acylphosphatase (C18:1), encoded by WP_089858423.1.
- Acetol + H+ + Nicotinamide adenine dinucleotide - reduced -> (R)-Propane-1,2-diol + Nicotinamide adenine dinucleotide in the cytosol. Aldose reductase (acetol), encoded by WP_089860177.1.
- 1,2-Diacyl-sn-glycerol (didodecanoyl, n-C12:0) + ATP -> ADP + H+ + 1,2-didodecanoyl-sn-glycerol 3-phosphate in the cytosol. Diacylglycerol kinase (n-C12:0), encoded by WP_089859583.1.
- 1,2-Diacyl-sn-glycerol (ditetradecanoyl, n-C14:0) + ATP -> ADP + H+ + 1,2-ditetradecanoyl-sn-glycerol 3-phosphate in the cytosol. Diacylglycerol kinase (n-C14:0), encoded by WP_089859583.1.
- 1,2-Diacyl-sn-glycerol (dihexadecanoyl, n-C16:0) + ATP -> ADP + H+ + 1,2-dihexadecanoyl-sn-glycerol 3-phosphate in the cytosol. Diacylglycerol kinase (n-C16:0) (EC 2.7.1.107), encoded by WP_089859583.1.
- 1,2-Diacyl-sn-glycerol (dihexadec-9-enoyl, n-C16:1) + ATP -> ADP + H+ + 1,2-dihexadec-9-enoyl-sn-glycerol 3-phosphate in the cytosol. Diacylglycerol kinase (n-C16:1), encoded by WP_089859583.1.
- 1,2-Diacyl-sn-glycerol (dioctadecanoyl, n-C18:0) + ATP -> ADP + H+ + 1,2-dioctadecanoyl-sn-glycerol 3-phosphate in the cytosol. Diacylglycerol kinase (n-C18:0), encoded by WP_089859583.1.
- 1,2-Diacyl-sn-glycerol (dioctadec-11-enoyl, n-C18:1) + ATP -> ADP + H+ + 1,2-dioctadec-11-enoyl-sn-glycerol 3-phosphate in the cytosol. Diacylglycerol kinase (n-C18:1), encoded by WP_089859583.1.
- 2-Acyl-sn-glycero-3-phosphoethanolamine (n-C18:1) + H2O -> Sn-Glycero-3-phosphoethanolamine + H+ + Octadecenoate (n-C18:1) in the cytosol. Lysophospholipase L2 (2-acylglycerophosphoethanolamine, n-C18:1), no gene assigned.
- Sn-Glycero-3-phosphoethanolamine + H2O -> Ethanolamine + Glycerol 3-phosphate + H+ in the cytosol. Glycerophosphodiester phosphodiesterase (Glycerophosphoethanolamine) (EC 3.1.4.46), encoded by WP_089859059.1 or WP_089861588.1.
- Dodecanoyl-ACP (n-C12:0ACP) + Glycerol 3-phosphate -> 1-dodecanoyl-sn-glycerol 3-phosphate + Acyl carrier protein in the cytosol. Glycerol-3-phosphate acyltransferase (C12:0) (EC 2.3.1.15), encoded by WP_089857795.1.
- Glycerol 3-phosphate + Myristoyl-ACP (n-C14:0ACP) -> 1-tetradecanoyl-sn-glycerol 3-phosphate + Acyl carrier protein in the cytosol. Glycerol-3-phosphate acyltransferase (C14:0) (EC 2.3.1.15), encoded by WP_089857795.1.
- Glycerol 3-phosphate + Palmitoyl-ACP (n-C16:0ACP) -> 1-hexadecanoyl-sn-glycerol 3-phosphate + Acyl carrier protein in the cytosol. Glycerol-3-phosphate acyltransferase (C16:0) (EC 2.3.1.15), encoded by WP_089857795.1.
- Glycerol 3-phosphate + Cis-hexadec-9-enoyl-[acyl-carrier protein] (n-C16:1) -> 1-hexadec-9-enoyl-sn-glycerol 3-phosphate + Acyl carrier protein in the cytosol. Glycerol-3-phosphate acyltransferase (C16:1) (EC 2.3.1.15), encoded by WP_089857795.1.
- Glycerol 3-phosphate + Octadecanoyl-ACP (n-C18:0ACP) -> 1-octadecanoyl-sn-glycerol 3-phosphate + Acyl carrier protein in the cytosol. Glycerol-3-phosphate acyltransferase (C18:0) (EC 2.3.1.15), encoded by WP_089857795.1.
- Glycerol 3-phosphate + Cis-octadec-11-enoyl-[acyl-carrier protein] (n-C18:1) -> 1-octadec-11-enoyl-sn-glycerol 3-phosphate + Acyl carrier protein in the cytosol. Glycerol-3-phosphate acyltransferase (C18:1) (EC 2.3.1.15), encoded by WP_089857795.1.
- Glycerol 3-phosphate + Nicotinamide adenine dinucleotide <-> Dihydroxyacetone phosphate + H+ + Nicotinamide adenine dinucleotide - reduced in the cytosol. Glycerol-3-phosphate dehydrogenase (NAD) (EC 1.1.1.94), encoded by WP_089857834.1 or WP_089859721.1.
- 2-Acyl-sn-glycero-3-phosphoglycerol (n-C14:1) + H2O -> Glycerophosphoglycerol + H+ + Tetradecenoate (n-C14:1) in the cytosol. Lysophospholipase L2 (2-acylglycerophosphoglycerol, n-C14:1), no gene assigned.
- Glycerophosphoglycerol + H2O -> Glycerol + Glycerol 3-phosphate + H+ in the cytosol. Glycerophosphodiester phosphodiesterase (Glycerophosphoglycerol) (EC 3.1.4.46), encoded by WP_089859059.1 or WP_089861588.1.
- 2-Acyl-sn-glycero-3-phosphoethanolamine (n-C14:1) + ATP + Tetradecenoate (n-C14:1) -> AMP + Phosphatidylethanolamine (ditetradec-7-enoyl, n-C14:1) + Diphosphate in the cytosol. 2-acyl-glycerophospho-ethanolamine acyltransferase (n-C14:1), no gene assigned.
- 2-Acyl-sn-glycero-3-phosphoglycerol (n-C16:1) + H2O -> Glycerophosphoglycerol + H+ + Hexadecenoate (n-C16:1) in the cytosol. Lysophospholipase L2 (2-acylglycerophosphoglycerol, n-C16:1), no gene assigned.
- H2O + 1,2-dihexadecanoyl-sn-glycerol 3-phosphate -> 1,2-Diacyl-sn-glycerol (dihexadecanoyl, n-C16:0) + Phosphate in the periplasm. Phosphatidate phosphatase (periplasmic, n-C16:0) (EC 3.1.3.4), no gene assigned.
- H2O + Phosphatidylglycerophosphate (didodecanoyl, n-C12:0) -> Phosphatidylglycerol (didodecanoyl, n-C12:0) + Phosphate in the periplasm. Phosphatidylglycerol phosphate phosphatase (periplasm, n-C14:0) (EC 3.1.3.27), encoded by WP_089858372.1.
- 2 Phosphatidylglycerol (didodecanoyl, n-C12:0) <-> Cardiolipin (tetradodecanoyl, n-C12:0) + Glycerol in the periplasm. Cardiolipin synthase (periplasmic, n-C12:0), no gene assigned.
- Cardiolipin (tetradodecanoyl, n-C12:0) + H2O -> H+ + 1,2-didodecanoyl-sn-glycerol 3-phosphate + Phosphatidylglycerol (didodecanoyl, n-C12:0) in the periplasm. Cardiolipin hydrolase (periplasm, n-C12:0), no gene assigned.
- H2O + 1,2-didodecanoyl-sn-glycerol 3-phosphate -> 1,2-Diacyl-sn-glycerol (didodecanoyl, n-C12:0) + Phosphate in the periplasm. Phosphatidate phosphatase (periplasmic, n-C12:0), no gene assigned.
- H2O + Phosphatidylglycerol (didodecanoyl, n-C12:0) -> 1-Acyl-sn-glycero-3-phosphoglycerol (n-C12:0) + Dodecanoate (n-C12:0) + H+ in the periplasm. Phospholipase A2 (phosphatidylglycerol, n-C12:0) (periplasm), no gene assigned.
- 1-Acyl-sn-glycero-3-phosphoglycerol (n-C12:0) + H2O -> Dodecanoate (n-C12:0) + Glycerophosphoglycerol + H+ in the periplasm. Lysophospholipase L1 (2-acylglycerophosphoglycerol, n-C12:0) (periplasm), no gene assigned.
- 2 Phosphatidylglycerol (ditetradecanoyl, n-C14:0) <-> Cardiolipin (tetratetradecanoyl, n-C14:0) + Glycerol in the periplasm. Cardiolipin synthase (periplasmic, n-C14:0), no gene assigned.
- Cardiolipin (tetratetradecanoyl, n-C14:0) + H2O -> H+ + 1,2-ditetradecanoyl-sn-glycerol 3-phosphate + Phosphatidylglycerol (ditetradecanoyl, n-C14:0) in the periplasm. Cardiolipin hydrolase (periplasm, n-C14:0), no gene assigned.
- H2O + 1,2-ditetradecanoyl-sn-glycerol 3-phosphate -> 1,2-Diacyl-sn-glycerol (ditetradecanoyl, n-C14:0) + Phosphate in the periplasm. Phosphatidate phosphatase (periplasmic, n-C14:0), no gene assigned.
- H2O + Phosphatidylglycerol (ditetradecanoyl, n-C14:0) -> 1-Acyl-sn-glycero-3-phosphoglycerol (n-C14:0) + H+ + Tetradecanoate (n-C14:0) in the periplasm. Phospholipase A2 (phosphatidylglycerol, n-C14:0) (periplasm), no gene assigned.
- 1-Acyl-sn-glycero-3-phosphoglycerol (n-C14:0) + H2O -> Glycerophosphoglycerol + H+ + Tetradecanoate (n-C14:0) in the periplasm. Lysophospholipase L1 (2-acylglycerophosphoglycerol, n-C14:0) (periplasm), no gene assigned.
- 2 Phosphatidylglycerol (dihexadec-9-enoyl, n-C16:1) <-> Cardiolipin (tetrahexadec-9-enoyl, n-C16:1) + Glycerol in the periplasm. Cardiolipin synthase (periplasmic, n-C16:1), no gene assigned.
- Cardiolipin (tetrahexadec-9-enoyl, n-C16:1) + H2O -> H+ + 1,2-dihexadec-9-enoyl-sn-glycerol 3-phosphate + Phosphatidylglycerol (dihexadec-9-enoyl, n-C16:1) in the periplasm. Cardiolipin hydrolase (periplasm, n-C16:1), no gene assigned.
- H2O + 1,2-dihexadec-9-enoyl-sn-glycerol 3-phosphate -> 1,2-Diacyl-sn-glycerol (dihexadec-9-enoyl, n-C16:1) + Phosphate in the periplasm. Phosphatidate phosphatase (periplasmic, n-C16:1), no gene assigned.
- H2O + Phosphatidylglycerol (dihexadec-9-enoyl, n-C16:1) -> 2-Acyl-sn-glycero-3-phosphoglycerol (n-C16:1) + H+ + Hexadecenoate (n-C16:1) in the periplasm. Phospholipase A1 (phosphatidylglycerol, n-C16:1) (periplasm), no gene assigned.
- H2O + Phosphatidylglycerol (dihexadec-9-enoyl, n-C16:1) -> 1-Acyl-sn-glycero-3-phosphoglycerol (n-C16:1) + H+ + Hexadecenoate (n-C16:1) in the periplasm. Phospholipase A2 (phosphatidylglycerol, n-C16:1) (periplasm), no gene assigned.
- 1-Acyl-sn-glycero-3-phosphoglycerol (n-C16:1) + H2O -> Glycerophosphoglycerol + H+ + Hexadecenoate (n-C16:1) in the periplasm. Lysophospholipase L1 (2-acylglycerophosphoglycerol, n-C16:1) (periplasm), no gene assigned.
- 2 Phosphatidylglycerol (dioctadecanoyl, n-C18:0) <-> Cardiolipin (tetraoctadecanoyl, n-C18:0) + Glycerol in the periplasm. Cardiolipin synthase (periplasmic, n-C18:0), no gene assigned.
- Cardiolipin (tetraoctadecanoyl, n-C18:0) + H2O -> H+ + 1,2-dioctadecanoyl-sn-glycerol 3-phosphate + Phosphatidylglycerol (dioctadecanoyl, n-C18:0) in the periplasm. Cardiolipin hydrolase (periplasm, n-C18:0), no gene assigned.
- H2O + 1,2-dioctadecanoyl-sn-glycerol 3-phosphate -> 1,2-Diacyl-sn-glycerol (dioctadecanoyl, n-C18:0) + Phosphate in the periplasm. Phosphatidate phosphatase (periplasmic, n-C18:0), no gene assigned.
- H2O + Phosphatidylglycerol (dioctadecanoyl, n-C18:0) -> 1-Acyl-sn-glycero-3-phosphoglycerol (n-C18:0) + H+ + Octadecanoate (n-C18:0) in the periplasm. Phospholipase A2 (phosphatidylglycerol, n-C18:0) (periplasm), no gene assigned.
- 1-Acyl-sn-glycero-3-phosphoglycerol (n-C18:0) + H2O -> Glycerophosphoglycerol + H+ + Octadecanoate (n-C18:0) in the periplasm. Lysophospholipase L1 (2-acylglycerophosphoglycerol, n-C18:0) (periplasm), no gene assigned.
- 2 Phosphatidylglycerol (dioctadec-11-enoyl, n-C18:1) <-> Cardiolipin (tetraoctadec-11-enoyl, n-C18:1) + Glycerol in the periplasm. Cardiolipin synthase (periplasmic, n-C18:1), no gene assigned.
- Cardiolipin (tetraoctadec-11-enoyl, n-C18:1) + H2O -> H+ + 1,2-dioctadec-11-enoyl-sn-glycerol 3-phosphate + Phosphatidylglycerol (dioctadec-11-enoyl, n-C18:1) in the periplasm. Cardiolipin hydrolase (periplasm, n-C18:1), no gene assigned.
- H2O + 1,2-dioctadec-11-enoyl-sn-glycerol 3-phosphate -> 1,2-Diacyl-sn-glycerol (dioctadec-11-enoyl, n-C18:1) + Phosphate in the periplasm. Phosphatidate phosphatase (periplasmic, n-C18:1), no gene assigned.
- H2O + Phosphatidylglycerol (dioctadec-11-enoyl, n-C18:1) -> 1-Acyl-sn-glycero-3-phosphoglycerol (n-C18:1) + H+ + Octadecenoate (n-C18:1) in the periplasm. Phospholipase A2 (phosphatidylglycerol, n-C18:1) (periplasm), no gene assigned.
- 1-Acyl-sn-glycero-3-phosphoglycerol (n-C18:1) + H2O -> Glycerophosphoglycerol + H+ + Octadecenoate (n-C18:1) in the periplasm. Lysophospholipase L1 (2-acylglycerophosphoglycerol, n-C18:1) (periplasm), no gene assigned.
- H2O + Phosphatidylglycerophosphate (ditetradecanoyl, n-C14:0) -> Phosphatidylglycerol (ditetradecanoyl, n-C14:0) + Phosphate in the periplasm. Phosphatidylglycerol phosphate phosphatase (periplasm, n-C14:0), encoded by WP_089858372.1.
- H2O + Phosphatidylglycerophosphate (ditetradec-7-enoyl, n-C14:1) -> Phosphatidylglycerol (ditetradec-7-enoyl, n-C14:1) + Phosphate in the periplasm. Phosphatidylglycerol phosphate phosphatase (periplasm, n-C14:1), encoded by WP_089858372.1.
- H2O + Phosphatidylglycerol (ditetradec-7-enoyl, n-C14:1) -> 2-Acyl-sn-glycero-3-phosphoglycerol (n-C14:1) + H+ + Tetradecenoate (n-C14:1) in the periplasm. Phospholipase A1 (phosphatidylglycerol, n-C14:1) (periplasm), no gene assigned.
- H2O + Phosphatidylglycerol (ditetradec-7-enoyl, n-C14:1) -> 1-Acyl-sn-glycero-3-phosphoglycerol (n-C14:1) + H+ + Tetradecenoate (n-C14:1) in the periplasm. Phospholipase A2 (phosphatidylglycerol, n-C14:1) (periplasm), no gene assigned.
- 1-Acyl-sn-glycero-3-phosphoglycerol (n-C14:1) + H2O -> Glycerophosphoglycerol + H+ + Tetradecenoate (n-C14:1) in the periplasm. Lysophospholipase L1 (2-acylglycerophosphoglycerol, n-C14:1) (periplasm), no gene assigned.
- H2O + Phosphatidylglycerophosphate (dihexadecanoyl, n-C16:0) -> Phosphatidylglycerol (dihexadecanoyl, n-C16:0) + Phosphate in the periplasm. Phosphatidylglycerol phosphate phosphatase (periplasm, n-C16:0) (EC 3.1.3.27), encoded by WP_089858372.1.
- H2O + Phosphatidylglycerol (dihexadecanoyl, n-C16:0) -> 1-Acyl-sn-glycero-3-phosphoglycerol (n-C16:0) + H+ + Hexadecanoate (n-C16:0) in the periplasm. Phospholipase A2 (phosphatidylglycerol, n-C16:0) (periplasm), no gene assigned.
- 1-Acyl-sn-glycero-3-phosphoglycerol (n-C16:0) + H2O -> Glycerophosphoglycerol + H+ + Hexadecanoate (n-C16:0) in the periplasm. Lysophospholipase L1 (2-acylglycerophosphoglycerol, n-C16:0) (periplasm), no gene assigned.
- H2O + Phosphatidylglycerophosphate (dihexadec-9-enoyl, n-C16:1) -> Phosphatidylglycerol (dihexadec-9-enoyl, n-C16:1) + Phosphate in the periplasm. Phosphatidylglycerol phosphate phosphatase (periplasm, n-C16:1) (EC 3.1.3.27), encoded by WP_089858372.1.
- H2O + Phosphatidylglycerophosphate (dioctadecanoyl, n-C18:0) -> Phosphatidylglycerol (dioctadecanoyl, n-C18:0) + Phosphate in the periplasm. Phosphatidylglycerol phosphate phosphatase (periplasm, n-C18:0) (EC 3.1.3.27), encoded by WP_089858372.1.
- H2O + Phosphatidylglycerophosphate (dioctadec-11-enoyl, n-C18:1) -> Phosphatidylglycerol (dioctadec-11-enoyl, n-C18:1) + Phosphate in the periplasm. Phosphatidylglycerol phosphate phosphatase (periplasm, n-C18:1) (EC 3.1.3.27), encoded by WP_089858372.1.
- H2O + Phosphatidylethanolamine (didodecanoyl, n-C12:0) -> 2-Acyl-sn-glycero-3-phosphoethanolamine (n-C12:0) + Dodecanoate (n-C12:0) + H+ in the periplasm. Phospholipase A1 (phosphatidylethanolamine, n-C12:0) (periplasm), no gene assigned.
- H2O + Phosphatidylethanolamine (ditetradecanoyl, n-C14:0) -> 2-Acyl-sn-glycero-3-phosphoethanolamine (n-C14:0) + H+ + Tetradecanoate (n-C14:0) in the periplasm. Phospholipase A1 (phosphatidylethanolamine, n-C14:0) (periplasm), no gene assigned.
- H2O + Phosphatidylethanolamine (ditetradec-7-enoyl, n-C14:1) -> 2-Acyl-sn-glycero-3-phosphoethanolamine (n-C14:1) + H+ + Tetradecenoate (n-C14:1) in the periplasm. Phospholipase A1 (phosphatidylethanolamine, n-C14:1) (periplasm), no gene assigned.
- H2O + Phosphatidylethanolamine (dihexadecanoyl, n-C16:0) -> 2-Acyl-sn-glycero-3-phosphoethanolamine (n-C16:0) + H+ + Hexadecanoate (n-C16:0) in the periplasm. Phospholipase A1 (phosphatidylethanolamine, n-C16:0) (periplasm) (EC 3.1.1.32), no gene assigned.
- H2O + Phosphatidylethanolamine (dioctadecanoyl, n-C18:0) -> 2-Acyl-sn-glycero-3-phosphoethanolamine (n-C18:0) + H+ + Octadecanoate (n-C18:0) in the periplasm. Phospholipase A1 (phosphatidylethanolamine, n-C18:0) (periplasm) (EC 3.1.1.32), no gene assigned.
- H2O + Phosphatidylethanolamine (dioctadec-11-enoyl, n-C18:1) -> 2-Acyl-sn-glycero-3-phosphoethanolamine (n-C18:1) + H+ + Octadecenoate (n-C18:1) in the periplasm. Phospholipase A1 (phosphatidylethanolamine, n-C18:1) (periplasm), no gene assigned.

Subsystem: Glycerophospholipid metabolism